Pathway: Arginine and proline metabolism - Planococcus liqunii
KEGG pathway pliq00330
Organism: Planococcus liqunii (Prokaryotes > Bacteria > Bacilli > Planococcus)
The steps and any description are KEGG's general ones. This genome's genes are matched to them by orthology.
Only part of this genome's gene assignments is listed here.
Class: Metabolism > Amino acid metabolism

## Polyamine biosynthesis, arginine => agmatine => putrescine => spermidine (module M00133, complete in this genome)
1) L-Arginine => Agmatine. L-Arginine <=> Agmatine + CO2 (R00566, EC 4.1.1.19). Catalysed by arginine decarboxylase: QWY22_13290.
2) Agmatine => Putrescine. Agmatine + H2O <=> Putrescine + Urea (R01157, EC 3.5.3.11). Catalysed by agmatinase: speB (QWY22_15760).
3) New starting compound: S-Adenosyl-L-methionine => S-Adenosylmethioninamine. S-Adenosyl-L-methionine + H+ <=> S-Adenosylmethioninamine + CO2 (R00178, EC 4.1.1.50). Catalysed by S-adenosylmethionine decarboxylase: speD (QWY22_07400).
4) S-Adenosylmethioninamine + Putrescine => Spermidine. S-Adenosylmethioninamine + Putrescine <=> 5'-Methylthioadenosine + Spermidine (R01920, EC 2.5.1.16). Catalysed by spermidine synthase: speE (QWY22_15765), QWY22_19145.

## Proline metabolism (module M00972, complete in this genome)
1) L-Ornithine <=> L-Glutamate 5-semialdehyde. L-Ornithine + 2-Oxoglutarate <=> L-Glutamate 5-semialdehyde + L-Glutamate (R00667, EC 2.6.1.13). Catalysed by ornithine--oxo-acid transaminase: QWY22_06505.
2) L-Glutamate 5-semialdehyde <=> (S)-1-Pyrroline-5-carboxylate. L-Glutamate 5-semialdehyde <=> (S)-1-Pyrroline-5-carboxylate + H2O (R03314). Non-enzymatic.
3) (S)-1-Pyrroline-5-carboxylate <=> L-Proline. L-Proline + NAD+ <=> (S)-1-Pyrroline-5-carboxylate + NADH + H+ (R01248, EC 1.5.1.2). Catalysed by pyrroline-5-carboxylate reductase: proC (QWY22_08720). Alternatively: L-Proline + NADP+ <=> (S)-1-Pyrroline-5-carboxylate + NADPH + H+ (R01251, EC 1.5.1.2). Catalysed by pyrroline-5-carboxylate reductase: proC.
4) L-Proline => (S)-1-Pyrroline-5-carboxylate. L-Proline + Quinone <=> (S)-1-Pyrroline-5-carboxylate + Hydroquinone (R01253, EC 1.5.5.2). Catalysed by proline dehydrogenase: QWY22_01615, QWY22_01655, QWY22_17615.

## Proline biosynthesis, glutamate => proline (module M00015, complete in this genome)
1) L-Glutamate => L-Glutamyl 5-phosphate. ATP + L-Glutamate <=> ADP + L-Glutamyl 5-phosphate (R00239, EC 2.7.2.11). Catalysed by glutamate 5-kinase: proB (QWY22_18995).
2) L-Glutamyl 5-phosphate => L-Glutamate 5-semialdehyde. L-Glutamate 5-semialdehyde + Orthophosphate + NADP+ <=> L-Glutamyl 5-phosphate + NADPH + H+ (R03313, EC 1.2.1.41). Catalysed by glutamate-5-semialdehyde dehydrogenase: QWY22_18990.
3) L-Glutamate 5-semialdehyde <=> (S)-1-Pyrroline-5-carboxylate. L-Glutamate 5-semialdehyde <=> (S)-1-Pyrroline-5-carboxylate + H2O (R03314). Non-enzymatic.
4) (S)-1-Pyrroline-5-carboxylate <=> L-Proline. Reaction R01251 (proC), as in step 3 of module M00972.

## Further reactions
- N4-Acetylaminobutanal => 4-Acetamidobutanoate. N4-Acetylaminobutanal + NAD+ + H2O <=> 4-Acetamidobutanoate + NADH + H+ (R05050, EC 1.2.1.3). Catalysed by aldehyde dehydrogenase (NAD+): QWY22_03880, QWY22_13570.
- L-Glutamate 5-semialdehyde => L-Glutamate. L-Glutamate 5-semialdehyde + NADP+ + H2O <=> L-Glutamate + NADPH + H+ (R13148, EC 1.2.1.88). Catalysed by 1-pyrroline-5-carboxylate dehydrogenase: pruA (QWY22_06500).
- L-Arginine => L-Ornithine. L-Arginine + H2O <=> L-Ornithine + Urea (R00551, EC 3.5.3.1). Catalysed by arginase: rocF (QWY22_00925).
- N(omega)-Hydroxyarginine => Nitric oxide. 2 N(omega)-Hydroxyarginine + Reduced flavodoxin + 2 Oxygen <=> 2 L-Citrulline + 2 Nitric oxide + Oxidized flavodoxin + 2 H2O (R11713, EC 1.14.14.47). Catalysed by nitric-oxide synthase, bacterial: QWY22_16600.
- 4-Guanidinobutanamide => 4-Guanidinobutanoate. 4-Guanidinobutanamide + H2O <=> 4-Guanidinobutanoate + Ammonia (R03180, EC 3.5.1.4). Catalysed by amidase: QWY22_04330, QWY22_05180, QWY22_14735, QWY22_17035.
- L-Arginine => N(omega)-Hydroxyarginine. 2 L-Arginine + 2 Reduced flavodoxin + 2 Oxygen <=> 2 N(omega)-Hydroxyarginine + 2 Oxidized flavodoxin + 2 H2O (R11712, EC 1.14.14.47). Catalysed by nitric-oxide synthase, bacterial: QWY22_16600.
- 4-Aminobutyraldehyde => 4-Aminobutanoate. 4-Aminobutyraldehyde + NADP+ + H2O <=> 4-Aminobutanoate + NADPH + H+ (R01986, EC 1.2.1.3). Catalysed by aldehyde dehydrogenase (NAD+): QWY22_03880, QWY22_13570.
- 4-Aminobutyraldehyde => 4-Aminobutanoate. 4-Aminobutyraldehyde + NAD+ + H2O <=> 4-Aminobutanoate + NADH + H+ (R02549, EC 1.2.1.3). Catalysed by aldehyde dehydrogenase (NAD+): QWY22_03880, QWY22_13570.
- Putrescine => N-Acetylputrescine. Acetyl-CoA + Putrescine <=> CoA + N-Acetylputrescine (R01154, EC 2.3.1.57). Catalysed by diamine N-acetyltransferase: QWY22_01595.
- Creatinine <=> Creatine. Creatinine + H2O <=> Creatine (R01884, EC 3.5.2.10). Catalysed by creatinine amidohydrolase: QWY22_09610.
- N-Methylhydantoin <=> N-Carbamoylsarcosine. ATP + N-Methylhydantoin + 2 H2O <=> ADP + Orthophosphate + N-Carbamoylsarcosine (R03187, EC 3.5.2.14). Catalysed by N-methylhydantoinase A: QWY22_17885; N-methylhydantoinase B: QWY22_17880.
- L-Glutamate 5-semialdehyde => L-Glutamate. L-Glutamate 5-semialdehyde + NAD+ + H2O <=> L-Glutamate + NADH + H+ (R00245, EC 1.2.1.88). Catalysed by 1-pyrroline-5-carboxylate dehydrogenase: pruA.
- (S)-1-Pyrroline-5-carboxylate => L-Glutamate. (S)-1-Pyrroline-5-carboxylate + NAD+ + 2 H2O <=> L-Glutamate + NADH + H+ (R00707, EC 1.2.1.88). Catalysed by 1-pyrroline-5-carboxylate dehydrogenase: pruA.
- L-1-Pyrroline-3-hydroxy-5-carboxylate => Hydroxyproline. Hydroxyproline + NAD+ <=> L-1-Pyrroline-3-hydroxy-5-carboxylate + NADH + H+ (R03291, EC 1.5.1.2). Catalysed by pyrroline-5-carboxylate reductase: proC.
- L-1-Pyrroline-3-hydroxy-5-carboxylate => Hydroxyproline. Hydroxyproline + NADP+ <=> L-1-Pyrroline-3-hydroxy-5-carboxylate + NADPH + H+ (R03293, EC 1.5.1.2). Catalysed by pyrroline-5-carboxylate reductase: proC.
- L-4-Hydroxyglutamate semialdehyde => L-erythro-4-Hydroxyglutamate. L-erythro-4-Hydroxyglutamate + NADH + H+ <=> L-4-Hydroxyglutamate semialdehyde + NAD+ + H2O (R05051, EC 1.2.1.88). Catalysed by 1-pyrroline-5-carboxylate dehydrogenase: pruA.
- L-erythro-4-Hydroxyglutamate => (4R)-4-Hydroxy-2-oxoglutarate. L-erythro-4-Hydroxyglutamate + 2-Oxoglutarate <=> (4R)-4-Hydroxy-2-oxoglutarate + L-Glutamate (R05052, EC 2.6.1.1). Catalysed by aspartate aminotransferase: QWY22_11785.
- L-erythro-4-Hydroxyglutamate => (4R)-4-Hydroxy-2-oxoglutarate. D-Aspartate + (4R)-4-Hydroxy-2-oxoglutarate <=> Oxaloacetate + L-erythro-4-Hydroxyglutamate (R05053, EC 2.6.1.21). Catalysed by D-alanine transaminase: dat (QWY22_06885).
- L-1-Pyrroline-3-hydroxy-5-carboxylate => L-erythro-4-Hydroxyglutamate. L-1-Pyrroline-3-hydroxy-5-carboxylate + NAD+ + 2 H2O <=> L-erythro-4-Hydroxyglutamate + NADH + H+ (R04444, EC 1.2.1.88). Catalysed by 1-pyrroline-5-carboxylate dehydrogenase: pruA.
- L-1-Pyrroline-3-hydroxy-5-carboxylate => L-erythro-4-Hydroxyglutamate. L-1-Pyrroline-3-hydroxy-5-carboxylate + NADP+ + 2 H2O <=> L-erythro-4-Hydroxyglutamate + NADPH + H+ (R04445, EC 1.2.1.88). Catalysed by 1-pyrroline-5-carboxylate dehydrogenase: pruA.
- L-Proline <=> D-Proline (R01255, EC 5.1.1.4). Catalysed by proline racemase: QWY22_17610.
- D-Proline => 5-Aminopentanoate. 5-Aminopentanoate <=> D-Proline (R02825, EC 1.21.4.1). Catalysed by D-proline reductase (dithiol) PrdB: QWY22_12240.
- Peptide => L-Proline. Peptide + H2O <=> L-Proline + Peptide (R00135, EC 3.4.11.5). Catalysed by proline iminopeptidase: QWY22_07095, QWY22_10170, QWY22_19025.

## Modules complete in this genome
- Polyamine biosynthesis, arginine => agmatine => putrescine => spermidine (M00133)
- Proline biosynthesis, glutamate => proline (M00015)
- Proline degradation, proline => glutamate (M00970)
- Proline metabolism (M00972)
